A KEGG organism pathway
Organism: Cajanus cajan (pigeon pea) (Eukaryotes > Plants > Eudicots > Pea family)
The steps and any description are KEGG's general ones. This genome's genes are matched to them by orthology.

## Reaction sequence 1
1. UDP-glucose => UDP-4-dehydro-6-deoxy-D-glucose. UDP-glucose <=> UDP-4-dehydro-6-deoxy-D-glucose + H2O (R00293, EC 4.2.1.76). Catalysed by UDP-glucose 4,6-dehydratase: 109798695, 109807164, RHM1 (109807958), 109814673.
2. UDP-4-dehydro-6-deoxy-D-glucose <=> UDP-4-keto-rhamnose (R08704, EC 1.1.1.-, 5.1.3.-). Catalysed by 3,5-epimerase/4-reductase: NRS/ER (109800975), 109807162, 109808997.
3. UDP-4-keto-rhamnose => UDP-L-rhamnose. UDP-4-keto-rhamnose + NADPH + H+ <=> UDP-L-rhamnose + NADP+ (R08705, EC 1.1.1.-). Catalysed by 3,5-epimerase/4-reductase: NRS/ER, 109807162, 109808997.

## Reaction sequence 2
1. GDP-mannose => GDP-4-dehydro-6-deoxy-D-mannose. GDP-mannose <=> GDP-4-dehydro-6-deoxy-D-mannose + H2O (R00888, EC 4.2.1.47). Catalysed by GDPmannose 4,6-dehydratase: 109800683.
2. GDP-4-dehydro-6-deoxy-D-mannose => GDP-L-fucose. GDP-L-fucose + NADP+ <=> GDP-4-dehydro-6-deoxy-D-mannose + NADPH + H+ (R05692, EC 1.1.1.271). Catalysed by GDP-L-fucose synthase: 109814891.

## Reaction sequence 3 (genes listed for only part of it)
1. D-Ribulose 5-phosphate <=> D-Arabinose 5-phosphate. D-Arabinose 5-phosphate <=> D-Ribulose 5-phosphate (R01530, EC 5.3.1.13). Catalysed by arabinose-5-phosphate isomerase: SETH3 (109797071).
2. D-Arabinose 5-phosphate => 3-Deoxy-D-manno-octulosonate 8-phosphate. 3-Deoxy-D-manno-octulosonate 8-phosphate + Orthophosphate <=> Phosphoenolpyruvate + D-Arabinose 5-phosphate + H2O (R03254, EC 2.5.1.55). Catalysed by 2-dehydro-3-deoxyphosphooctonate aldolase (KDO 8-P synthase): 109788767.
3. 3-Deoxy-D-manno-octulosonate 8-phosphate => 3-Deoxy-D-manno-octulosonate. Reaction R03350. No gene is listed for this step.
4. 3-Deoxy-D-manno-octulosonate => CMP-3-deoxy-D-manno-octulosonate. CTP + 3-Deoxy-D-manno-octulosonate <=> Diphosphate + CMP-3-deoxy-D-manno-octulosonate (R03351, EC 2.7.7.38). Catalysed by 3-deoxy-manno-octulosonate cytidylyltransferase (CMP-KDO synthetase): CKS (109813783).

## Further reactions
UDP-glucose => UDP-glucuronate. UDP-glucose + H2O + 2 NAD+ <=> UDP-glucuronate + 2 NADH + 2 H+ (R00286, EC 1.1.1.22). Catalysed by UDPglucose 6-dehydrogenase: 109791770, 109802029, 109804088, 109805126, 109809609.
D-Mannose 1-phosphate <=> GDP-mannose. GTP + D-Mannose 1-phosphate <=> Diphosphate + GDP-mannose (R00885, EC 2.7.7.13). Catalysed by mannose-1-phosphate guanylyltransferase: 109793194, 109793605, 109815185, 109817441.
Ferricytochrome b5 => Ferrocytochrome b5. NADH + 2 Ferricytochrome b5 <=> NAD+ + 2 Ferrocytochrome b5 + H+ (R00100, EC 1.6.2.2). Catalysed by cytochrome-b5 reductase: CBR (109802593), 109811746, 109812096, 109817021.
D-Glucose 1-phosphate <=> UDP-glucose. UTP + D-Glucose 1-phosphate <=> Diphosphate + UDP-glucose (R00289, EC 2.7.7.64, 2.7.7.9). Catalysed by UTP--glucose-1-phosphate uridylyltransferase: 109803916, 109810179, 109814160; UDP-sugar pyrophosphorylase: USP (109796895); UTP---glucose-1-phosphate uridylyltransferase: UGP3 (109808026).
N-Acetyl-alpha-D-glucosamine 1-phosphate => UDP-N-acetyl-alpha-D-glucosamine. UTP + N-Acetyl-alpha-D-glucosamine 1-phosphate <=> Diphosphate + UDP-N-acetyl-alpha-D-glucosamine (R00416, EC 2.7.7.23). Catalysed by UDP-N-acetylglucosamine/UDP-N-acetylgalactosamine diphosphorylase: 109812799.

Name of this pathway: O-Antigen nucleotide sugar biosynthesis - Cajanus cajan (pigeon pea)
KEGG pathway ccaj00541
Class: Metabolism > Glycan biosynthesis and metabolism

## Modules complete in this genome
GDP-L-Fuc biosynthesis, GDP-Man => GDP-L-Fuc (M01016)
UDP-L-Rha biosynthesis, UDP-Glc => UDP-L-Rha (M01021)
